Cell Envelope Biosynthesis in Paracoccus homiensis DSM 17862
Subsystem of EMBL GEMs Paracoccus homiensis DSM 17862, a genome-scale metabolic model of Paracoccus homiensis DSM 17862. It holds 104 reactions and 47 genes.
The model file names no subsystems; reactions are grouped by the subsystem or pathway that their identifiers have in BiGG, VMH, KEGG or MetaCyc, so a group may be only a fragment of its pathway.

1. 3-oxoacyl-[acyl-carrier-protein] reductase (n-C4:0), EC 1.1.1.100
   Acetoacetyl-ACP + H+ + Nicotinamide adenine dinucleotide phosphate - reduced ⇌ (3R)-3-Hydroxyacyl-[acyl-carrier protein] + Nicotinamide adenine dinucleotide phosphate  (cytosol)
   Genes: WP_090732312.1 or WP_090734262.1 or WP_090737861.1 or WP_090738083.1 or WP_090738174.1

2. 3-hydroxyacyl-[acyl-carrier-protein] dehydratase (n-C4:0), EC 4.2.1.58
   (3R)-3-Hydroxyacyl-[acyl-carrier protein] → But-2-enoyl-[acyl-carrier protein] + H2O  (cytosol)
   Genes: WP_090734086.1 or WP_090736911.1

3. Enoyl-[acyl-carrier-protein] reductase (NADH) (n-C4:0), EC 2.3.1.-
   But-2-enoyl-[acyl-carrier protein] + H+ + Nicotinamide adenine dinucleotide - reduced → Butyryl-ACP (n-C4:0ACP) + Nicotinamide adenine dinucleotide  (cytosol)
   Genes: WP_090733329.1 or WP_090734767.1

4. 3-oxoacyl-[acyl-carrier-protein] synthase (n-C6:0), EC 2.3.1.86
   Butyryl-ACP (n-C4:0ACP) + H+ + Malonyl-[acyl-carrier protein] → 3-Oxohexanoyl-[acyl-carrier protein] + Acyl carrier protein + CO2  (cytosol)
   Genes: WP_090731745.1 or WP_090733226.1 or WP_090734087.1 or WP_090735784.1 or WP_090736046.1

5. 3-oxoacyl-[acyl-carrier-protein] reductase (n-C6:0), EC 2.3.1.86
   3-Oxohexanoyl-[acyl-carrier protein] + H+ + Nicotinamide adenine dinucleotide phosphate - reduced ⇌ (R)-3-Hydroxyhexanoyl-[acyl-carrier protein] + Nicotinamide adenine dinucleotide phosphate  (cytosol)
   Genes: WP_090732312.1 or WP_090734262.1 or WP_090737861.1 or WP_090738083.1 or WP_090738174.1

6. 3-hydroxyacyl-[acyl-carrier-protein] dehydratase (n-C6:0), EC 4.2.1.59
   (R)-3-Hydroxyhexanoyl-[acyl-carrier protein] → H2O + Trans-Hex-2-enoyl-[acyl-carrier protein]  (cytosol)
   Genes: WP_090734086.1 or WP_090736911.1

7. Enoyl-[acyl-carrier-protein] reductase (NADH) (n-C6:0), EC 2.3.1.-
   H+ + Nicotinamide adenine dinucleotide - reduced + Trans-Hex-2-enoyl-[acyl-carrier protein] → Hexanoyl-ACP (n-C6:0ACP) + Nicotinamide adenine dinucleotide  (cytosol)
   Genes: WP_090733329.1 or WP_090734767.1

8. 3-oxoacyl-[acyl-carrier-protein] synthase (n-C8:0), EC 2.3.1.86
   H+ + Hexanoyl-ACP (n-C6:0ACP) + Malonyl-[acyl-carrier protein] → 3-Oxooctanoyl-[acyl-carrier protein] + Acyl carrier protein + CO2  (cytosol)
   Genes: WP_090731745.1 or WP_090733226.1 or WP_090734087.1 or WP_090735784.1 or WP_090736046.1

9. 3-oxoacyl-[acyl-carrier-protein] reductase (n-C8:0), EC 2.3.1.86
   3-Oxooctanoyl-[acyl-carrier protein] + H+ + Nicotinamide adenine dinucleotide phosphate - reduced ⇌ (R)-3-Hydroxyoctanoyl-[acyl-carrier protein] + Nicotinamide adenine dinucleotide phosphate  (cytosol)
   Genes: WP_090732312.1 or WP_090734262.1 or WP_090737861.1 or WP_090738083.1 or WP_090738174.1

10. 3-hydroxyacyl-[acyl-carrier-protein] dehydratase (n-C8:0), EC 4.2.1.59
   (R)-3-Hydroxyoctanoyl-[acyl-carrier protein] → H2O + Trans-Oct-2-enoyl-[acyl-carrier protein]  (cytosol)
   Genes: WP_090734086.1 or WP_090736911.1

11. Enoyl-[acyl-carrier-protein] reductase (NADH) (n-C8:0), EC 2.3.1.-
   H+ + Nicotinamide adenine dinucleotide - reduced + Trans-Oct-2-enoyl-[acyl-carrier protein] → Nicotinamide adenine dinucleotide + Octanoyl-ACP (n-C8:0ACP)  (cytosol)
   Genes: WP_090733329.1 or WP_090734767.1

12. 3-oxoacyl-[acyl-carrier-protein] synthase (n-C10:0), EC 2.3.1.86
   H+ + Malonyl-[acyl-carrier protein] + Octanoyl-ACP (n-C8:0ACP) → 3-Oxodecanoyl-[acyl-carrier protein] + Acyl carrier protein + CO2  (cytosol)
   Genes: WP_090731745.1 or WP_090733226.1 or WP_090734087.1 or WP_090735784.1 or WP_090736046.1

13. 3-oxoacyl-[acyl-carrier-protein] reductase (n-C10:0), EC 2.3.1.86
   3-Oxodecanoyl-[acyl-carrier protein] + H+ + Nicotinamide adenine dinucleotide phosphate - reduced ⇌ (R)-3-Hydroxydecanoyl-[acyl-carrier protein] + Nicotinamide adenine dinucleotide phosphate  (cytosol)
   Genes: WP_090732312.1 or WP_090734262.1 or WP_090737861.1 or WP_090738083.1 or WP_090738174.1

14. 3-hydroxyacyl-[acyl-carrier-protein] dehydratase (n-C10:0), EC 4.2.1.59
   (R)-3-Hydroxydecanoyl-[acyl-carrier protein] → H2O + Trans-Dec-2-enoyl-[acyl-carrier protein]  (cytosol)
   Genes: WP_090734086.1 or WP_090736911.1

15. Enoyl-[acyl-carrier-protein] reductase (NADH) (n-C10:0), EC 2.3.1.-
   H+ + Nicotinamide adenine dinucleotide - reduced + Trans-Dec-2-enoyl-[acyl-carrier protein] → Decanoyl-ACP (n-C10:0ACP) + Nicotinamide adenine dinucleotide  (cytosol)
   Genes: WP_090733329.1 or WP_090734767.1

16. 3-oxoacyl-[acyl-carrier-protein] synthase (n-C12:0), EC 2.3.1.86
   Decanoyl-ACP (n-C10:0ACP) + H+ + Malonyl-[acyl-carrier protein] → 3-Oxododecanoyl-[acyl-carrier protein] + Acyl carrier protein + CO2  (cytosol)
   Genes: WP_090731745.1 or WP_090733226.1 or WP_090734087.1 or WP_090735784.1 or WP_090736046.1

17. 3-oxoacyl-[acyl-carrier-protein] reductase (n-C12:0), EC 2.3.1.86
   3-Oxododecanoyl-[acyl-carrier protein] + H+ + Nicotinamide adenine dinucleotide phosphate - reduced ⇌ (R)-3-Hydroxydodecanoyl-[acyl-carrier protein] + Nicotinamide adenine dinucleotide phosphate  (cytosol)
   Genes: WP_090732312.1 or WP_090734262.1 or WP_090737861.1 or WP_090738083.1 or WP_090738174.1

18. 3-hydroxyacyl-[acyl-carrier-protein] dehydratase (n-C12:0), EC 4.2.1.59
   (R)-3-Hydroxydodecanoyl-[acyl-carrier protein] → H2O + Trans-Dodec-2-enoyl-[acyl-carrier protein]  (cytosol)
   Genes: WP_090734086.1 or WP_090736911.1

19. Enoyl-[acyl-carrier-protein] reductase (NADH) (n-C12:0), EC 2.3.1.-
   H+ + Nicotinamide adenine dinucleotide - reduced + Trans-Dodec-2-enoyl-[acyl-carrier protein] → Dodecanoyl-ACP (n-C12:0ACP) + Nicotinamide adenine dinucleotide  (cytosol)
   Genes: WP_090733329.1 or WP_090734767.1

20. 3-oxoacyl-[acyl-carrier-protein] synthase (n-C14:0), EC 2.3.1.86
   Dodecanoyl-ACP (n-C12:0ACP) + H+ + Malonyl-[acyl-carrier protein] → 3-Oxotetradecanoyl-[acyl-carrier protein] + Acyl carrier protein + CO2  (cytosol)
   Genes: WP_090731745.1 or WP_090733226.1 or WP_090734087.1 or WP_090735784.1 or WP_090736046.1

21. 3-oxoacyl-[acyl-carrier-protein] reductase (n-C14:0), EC 2.3.1.86
   3-Oxotetradecanoyl-[acyl-carrier protein] + H+ + Nicotinamide adenine dinucleotide phosphate - reduced ⇌ (R)-3-Hydroxytetradecanoyl-[acyl-carrier protein] + Nicotinamide adenine dinucleotide phosphate  (cytosol)
   Genes: WP_090732312.1 or WP_090734262.1 or WP_090737861.1 or WP_090738083.1 or WP_090738174.1

22. 3-hydroxyacyl-[acyl-carrier-protein] dehydratase (n-C14:0), EC 4.2.1.59
   (R)-3-Hydroxytetradecanoyl-[acyl-carrier protein] → H2O + Trans-Tetradec-2-enoyl-[acyl-carrier protein]  (cytosol)
   Genes: WP_090734086.1 or WP_090736911.1

23. Enoyl-[acyl-carrier-protein] reductase (NADH) (n-C14:0), EC 2.3.1.-
   H+ + Nicotinamide adenine dinucleotide - reduced + Trans-Tetradec-2-enoyl-[acyl-carrier protein] → Myristoyl-ACP (n-C14:0ACP) + Nicotinamide adenine dinucleotide  (cytosol)
   Genes: WP_090733329.1 or WP_090734767.1

24. 3-oxoacyl-[acyl-carrier-protein] synthase (n-C16:0), EC 2.3.1.86
   H+ + Malonyl-[acyl-carrier protein] + Myristoyl-ACP (n-C14:0ACP) → 3-Oxohexadecanoyl-[acyl-carrier protein] + Acyl carrier protein + CO2  (cytosol)
   Genes: WP_090731745.1 or WP_090733226.1 or WP_090734087.1 or WP_090735784.1 or WP_090736046.1

25. 3-oxoacyl-[acyl-carrier-protein] reductase (n-C16:0), EC 2.3.1.86
   3-Oxohexadecanoyl-[acyl-carrier protein] + H+ + Nicotinamide adenine dinucleotide phosphate - reduced ⇌ R-3-hydroxypalmitoyl-[acyl-carrier protein] + Nicotinamide adenine dinucleotide phosphate  (cytosol)
   Genes: WP_090732312.1 or WP_090734262.1 or WP_090737861.1 or WP_090738083.1 or WP_090738174.1

26. 3-hydroxyacyl-[acyl-carrier-protein] dehydratase (n-C16:0), EC 4.2.1.59
   R-3-hydroxypalmitoyl-[acyl-carrier protein] → H2O + Trans-Hexadec-2-enoyl-[acyl-carrier protein]  (cytosol)
   Genes: WP_090734086.1 or WP_090736911.1

27. Enoyl-[acyl-carrier-protein] reductase (NADH) (n-C16:0), EC 1.3.1.9
   H+ + Nicotinamide adenine dinucleotide - reduced + Trans-Hexadec-2-enoyl-[acyl-carrier protein] → Nicotinamide adenine dinucleotide + Palmitoyl-ACP (n-C16:0ACP)  (cytosol)
   Genes: WP_090733329.1 or WP_090734767.1

28. 3-oxoacyl-[acyl-carrier-protein] synthase (n-C18:0), EC 2.3.1.41
   H+ + Malonyl-[acyl-carrier protein] + Palmitoyl-ACP (n-C16:0ACP) → 3-Oxooctadecanoyl-[acyl-carrier protein] + Acyl carrier protein + CO2  (cytosol)
   Genes: WP_090731745.1 or WP_090733226.1 or WP_090734087.1 or WP_090735784.1 or WP_090736046.1

29. 3-oxoacyl-[acyl-carrier-protein] reductase (n-C18:0), EC 1.1.1.100
   3-Oxooctadecanoyl-[acyl-carrier protein] + H+ + Nicotinamide adenine dinucleotide phosphate - reduced ⇌ (R)-3-Hydroxyoctadecanoyl-[acyl-carrier protein] + Nicotinamide adenine dinucleotide phosphate  (cytosol)
   Genes: WP_090732312.1 or WP_090734262.1 or WP_090737861.1 or WP_090738083.1 or WP_090738174.1

30. 3-hydroxyacyl-[acyl-carrier-protein] dehydratase (n-C18:0), EC 4.2.1.61
   (R)-3-Hydroxyoctadecanoyl-[acyl-carrier protein] → H2O + Trans-octadec-2-enoyl-[acyl-carrier protein]  (cytosol)
   Genes: WP_090734086.1 or WP_090736911.1

31. Enoyl-[acyl-carrier-protein] reductase (NADH) (n-C18:0), EC 1.3.1.9
   H+ + Nicotinamide adenine dinucleotide - reduced + Trans-octadec-2-enoyl-[acyl-carrier protein] → Nicotinamide adenine dinucleotide + Octadecanoyl-ACP (n-C18:0ACP)  (cytosol)
   Genes: WP_090733329.1 or WP_090734767.1

32. Enoyl-[acyl-carrier-protein] reductase (NADPH) (n-C18:0), EC 1.3.1.10
   H+ + Nicotinamide adenine dinucleotide phosphate - reduced + Trans-octadec-2-enoyl-[acyl-carrier protein] → Nicotinamide adenine dinucleotide phosphate + Octadecanoyl-ACP (n-C18:0ACP)  (cytosol)
   Genes: WP_090734089.1 or WP_090734767.1

33. Enoyl-[acyl-carrier-protein] reductase (NADPH) (n-C16:0), EC 1.3.1.10
   H+ + Nicotinamide adenine dinucleotide phosphate - reduced + Trans-Hexadec-2-enoyl-[acyl-carrier protein] → Nicotinamide adenine dinucleotide phosphate + Palmitoyl-ACP (n-C16:0ACP)  (cytosol)
   Genes: WP_090734089.1 or WP_090734767.1

34. Enoyl-[acyl-carrier-protein] reductase (NADPH) (n-C14:0), EC 2.3.1.86
   H+ + Nicotinamide adenine dinucleotide phosphate - reduced + Trans-Tetradec-2-enoyl-[acyl-carrier protein] → Myristoyl-ACP (n-C14:0ACP) + Nicotinamide adenine dinucleotide phosphate  (cytosol)
   Genes: WP_090734089.1 or WP_090734767.1

35. Enoyl-[acyl-carrier-protein] reductase (NADPH) (n-C12:0), EC 2.3.1.86
   H+ + Nicotinamide adenine dinucleotide phosphate - reduced + Trans-Dodec-2-enoyl-[acyl-carrier protein] → Dodecanoyl-ACP (n-C12:0ACP) + Nicotinamide adenine dinucleotide phosphate  (cytosol)
   Genes: WP_090734089.1 or WP_090734767.1

36. Enoyl-[acyl-carrier-protein] reductase (NADPH) (n-C10:0), EC 2.3.1.86
   H+ + Nicotinamide adenine dinucleotide phosphate - reduced + Trans-Dec-2-enoyl-[acyl-carrier protein] → Decanoyl-ACP (n-C10:0ACP) + Nicotinamide adenine dinucleotide phosphate  (cytosol)
   Genes: WP_090734089.1 or WP_090734767.1

37. Trans-2-decenoyl-ACP isomerase
   Trans-Dec-2-enoyl-[acyl-carrier protein] ⇌ Cis-dec-3-enoyl-[acyl-carrier protein] (n-C10:1)  (cytosol)
   Genes: WP_090734086.1 or WP_090736911.1

38. 3-oxoacyl-[acyl-carrier-protein] synthase (n-C12:1), EC 2.3.1.41
   Cis-dec-3-enoyl-[acyl-carrier protein] (n-C10:1) + H+ + Malonyl-[acyl-carrier protein] → 3-oxo-cis-dodec-5-enoyl-[acyl-carrier protein] + Acyl carrier protein + CO2  (cytosol)
   Genes: WP_090731745.1 or WP_090733226.1 or WP_090734087.1 or WP_090735784.1 or WP_090736046.1

39. 3-oxoacyl-[acyl-carrier-protein] reductase (n-C12:1), EC 1.1.1.100
   3-oxo-cis-dodec-5-enoyl-[acyl-carrier protein] + H+ + Nicotinamide adenine dinucleotide phosphate - reduced → (R)-3-hydroxy-cis-dodec-5-enoyl-[acyl-carrier protein] + Nicotinamide adenine dinucleotide phosphate  (cytosol)
   Genes: WP_090732312.1 or WP_090734262.1 or WP_090737861.1 or WP_090738083.1 or WP_090738174.1

40. 3-hydroxyacyl-[acyl-carrier-protein] dehydratase (n-C12:1), EC 4.2.1.61
   (R)-3-hydroxy-cis-dodec-5-enoyl-[acyl-carrier protein] → H2O + Trans-3-cis-5-dodecenoyl-[acyl-carrier protein]  (cytosol)
   Genes: WP_090734086.1 or WP_090736911.1

41. Enoyl-[acyl-carrier-protein] reductase (NADH) (n-C12:1), EC 1.3.1.9
   H+ + Nicotinamide adenine dinucleotide - reduced + Trans-3-cis-5-dodecenoyl-[acyl-carrier protein] → Cis-dodec-5-enoyl-[acyl-carrier protein] (n-C12:1) + Nicotinamide adenine dinucleotide  (cytosol)
   Genes: WP_090733329.1 or WP_090734767.1

42. 3-oxoacyl-[acyl-carrier-protein] synthase (n-C14:1), EC 2.3.1.41
   Cis-dodec-5-enoyl-[acyl-carrier protein] (n-C12:1) + H+ + Malonyl-[acyl-carrier protein] → 3-oxo-cis-myristol-7-eoyl-[acyl-carrier protein] + Acyl carrier protein + CO2  (cytosol)
   Genes: WP_090731745.1 or WP_090733226.1 or WP_090734087.1 or WP_090735784.1 or WP_090736046.1

43. 3-oxoacyl-[acyl-carrier-protein] reductase (n-C14:1), EC 1.1.1.100
   3-oxo-cis-myristol-7-eoyl-[acyl-carrier protein] + H+ + Nicotinamide adenine dinucleotide phosphate - reduced → (R)-3-hydroxy-cis-myristol-7-eoyl-[acyl-carrier protein] + Nicotinamide adenine dinucleotide phosphate  (cytosol)
   Genes: WP_090732312.1 or WP_090734262.1 or WP_090737861.1 or WP_090738083.1 or WP_090738174.1

44. 3-hydroxyacyl-[acyl-carrier-protein] dehydratase (n-C14:1), EC 4.2.1.61
   (R)-3-hydroxy-cis-myristol-7-eoyl-[acyl-carrier protein] → H2O + Trans-3-cis-7-myristoleoyl-[acyl-carrier protein]  (cytosol)
   Genes: WP_090734086.1 or WP_090736911.1

45. Enoyl-[acyl-carrier-protein] reductase (NADH) (n-C14:1), EC 1.3.1.9
   H+ + Nicotinamide adenine dinucleotide - reduced + Trans-3-cis-7-myristoleoyl-[acyl-carrier protein] → Nicotinamide adenine dinucleotide + Cis-tetradec-7-enoyl-[acyl-carrier protein] (n-C14:1)  (cytosol)
   Genes: WP_090733329.1 or WP_090734767.1

46. 3-oxoacyl-[acyl-carrier-protein] synthase (n-C16:1), EC 2.3.1.41
   H+ + Malonyl-[acyl-carrier protein] + Cis-tetradec-7-enoyl-[acyl-carrier protein] (n-C14:1) → 3-oxo-cis-palm-9-eoyl-[acyl-carrier protein] + Acyl carrier protein + CO2  (cytosol)
   Genes: WP_090731745.1 or WP_090733226.1 or WP_090734087.1 or WP_090735784.1 or WP_090736046.1

47. 3-oxoacyl-[acyl-carrier-protein] reductase (n-C16:1), EC 1.1.1.100
   3-oxo-cis-palm-9-eoyl-[acyl-carrier protein] + H+ + Nicotinamide adenine dinucleotide phosphate - reduced → (R)-3-hydroxy-cis-palm-9-eoyl-[acyl-carrier protein] + Nicotinamide adenine dinucleotide phosphate  (cytosol)
   Genes: WP_090732312.1 or WP_090734262.1 or WP_090737861.1 or WP_090738083.1 or WP_090738174.1

48. 3-hydroxyacyl-[acyl-carrier-protein] dehydratase (n-C16:1), EC 4.2.1.61
   (R)-3-hydroxy-cis-palm-9-eoyl-[acyl-carrier protein] → H2O + Trans-3-cis-9-palmitoleoyl-[acyl-carrier protein]  (cytosol)
   Genes: WP_090734086.1 or WP_090736911.1

49. Enoyl-[acyl-carrier-protein] reductase (NADH) (n-C16:1), EC 1.3.1.9
   H+ + Nicotinamide adenine dinucleotide - reduced + Trans-3-cis-9-palmitoleoyl-[acyl-carrier protein] → Cis-hexadec-9-enoyl-[acyl-carrier protein] (n-C16:1) + Nicotinamide adenine dinucleotide  (cytosol)
   Genes: WP_090733329.1 or WP_090734767.1

50. 3-oxoacyl-[acyl-carrier-protein] synthase (n-C18:1), EC 2.3.1.179
   H+ + Cis-hexadec-9-enoyl-[acyl-carrier protein] (n-C16:1) + Malonyl-[acyl-carrier protein] → 3-oxo-cis-vacc-11-enoyl-[acyl-carrier protein] + Acyl carrier protein + CO2  (cytosol)
   Genes: WP_090731745.1 or WP_090733226.1 or WP_090734087.1 or WP_090735784.1 or WP_090736046.1

51. 3-oxoacyl-[acyl-carrier-protein] reductase (n-C18:1), EC 1.1.1.100
   3-oxo-cis-vacc-11-enoyl-[acyl-carrier protein] + H+ + Nicotinamide adenine dinucleotide phosphate - reduced → (R)-3-hydroxy-cis-vacc-11-enoyl-[acyl-carrier protein] + Nicotinamide adenine dinucleotide phosphate  (cytosol)
   Genes: WP_090732312.1 or WP_090734262.1 or WP_090737861.1 or WP_090738083.1 or WP_090738174.1

52. 3-hydroxyacyl-[acyl-carrier-protein] dehydratase (n-C18:1), EC 4.2.1.61
   (R)-3-hydroxy-cis-vacc-11-enoyl-[acyl-carrier protein] → H2O + Trans-3-cis-11-vacceoyl-[acyl-carrier protein]  (cytosol)
   Genes: WP_090734086.1 or WP_090736911.1

53. Enoyl-[acyl-carrier-protein] reductase (NADH) (n-C18:1), EC 1.3.1.9
   H+ + Nicotinamide adenine dinucleotide - reduced + Trans-3-cis-11-vacceoyl-[acyl-carrier protein] → Nicotinamide adenine dinucleotide + Cis-octadec-11-enoyl-[acyl-carrier protein] (n-C18:1)  (cytosol)
   Genes: WP_090733329.1 or WP_090734767.1

54. Enoyl-[acyl-carrier-protein] reductase (NADPH) (n-C18:1), EC 1.3.1.10
   H+ + Nicotinamide adenine dinucleotide phosphate - reduced + Trans-3-cis-11-vacceoyl-[acyl-carrier protein] → Nicotinamide adenine dinucleotide phosphate + Cis-octadec-11-enoyl-[acyl-carrier protein] (n-C18:1)  (cytosol)
   Genes: WP_090734089.1 or WP_090734767.1

55. Enoyl-[acyl-carrier-protein] reductase (NADPH) (n-C16:1), EC 1.3.1.10
   H+ + Nicotinamide adenine dinucleotide phosphate - reduced + Trans-3-cis-9-palmitoleoyl-[acyl-carrier protein] → Cis-hexadec-9-enoyl-[acyl-carrier protein] (n-C16:1) + Nicotinamide adenine dinucleotide phosphate  (cytosol)
   Genes: WP_090734089.1 or WP_090734767.1

56. Enoyl-[acyl-carrier-protein] reductase (NADPH) (n-C14:1), EC 1.3.1.10
   H+ + Nicotinamide adenine dinucleotide phosphate - reduced + Trans-3-cis-7-myristoleoyl-[acyl-carrier protein] → Nicotinamide adenine dinucleotide phosphate + Cis-tetradec-7-enoyl-[acyl-carrier protein] (n-C14:1)  (cytosol)
   Genes: WP_090734089.1 or WP_090734767.1

57. Enoyl-[acyl-carrier-protein] reductase (NADPH) (n-C12:1), EC 1.3.1.10
   H+ + Nicotinamide adenine dinucleotide phosphate - reduced + Trans-3-cis-5-dodecenoyl-[acyl-carrier protein] → Cis-dodec-5-enoyl-[acyl-carrier protein] (n-C12:1) + Nicotinamide adenine dinucleotide phosphate  (cytosol)
   Genes: WP_090734089.1 or WP_090734767.1

58. Enoyl-[acyl-carrier-protein] reductase (NADPH) (n-C8:0), EC 2.3.1.86
   H+ + Nicotinamide adenine dinucleotide phosphate - reduced + Trans-Oct-2-enoyl-[acyl-carrier protein] → Nicotinamide adenine dinucleotide phosphate + Octanoyl-ACP (n-C8:0ACP)  (cytosol)
   Genes: WP_090734089.1 or WP_090734767.1

59. Enoyl-[acyl-carrier-protein] reductase (NADPH) (n-C6:0), EC 2.3.1.86
   H+ + Nicotinamide adenine dinucleotide phosphate - reduced + Trans-Hex-2-enoyl-[acyl-carrier protein] → Hexanoyl-ACP (n-C6:0ACP) + Nicotinamide adenine dinucleotide phosphate  (cytosol)
   Genes: WP_090734089.1 or WP_090734767.1

60. Enoyl-[acyl-carrier-protein] reductase (NADPH) (n-C4:0), EC 2.3.1.86
   But-2-enoyl-[acyl-carrier protein] + H+ + Nicotinamide adenine dinucleotide phosphate - reduced → Butyryl-ACP (n-C4:0ACP) + Nicotinamide adenine dinucleotide phosphate  (cytosol)
   Genes: WP_090734089.1 or WP_090734767.1

61. D-alanine-D-alanine ligase (reversible), EC 6.3.2.4
   2 D-Alanine + ATP ⇌ ADP + D-Alanyl-D-alanine + H+ + Phosphate  (cytosol)
   Genes: WP_090732983.1

62. UDP-N-acetylmuramoyl-L-alanyl-D-glutamyl-meso-2,6-diaminopimeloyl-D-alanyl-D-alanine synthetase, EC 6.3.2.10
   D-Alanyl-D-alanine + ATP + UDP-N-acetylmuramoyl-L-alanyl-D-gamma-glutamyl-meso-2,6-diaminopimelate → ADP + H+ + Phosphate + UDP-N-acetylmuramoyl-L-alanyl-D-glutamyl-meso-2,6-diaminopimeloyl-D-alanyl-D-alanine  (cytosol)
   Genes: WP_090735423.1

63. Phospho-N-acetylmuramoyl-pentapeptide-transferase (meso-2,6-diaminopimelate), EC 2.7.8.13
   Undecaprenyl phosphate + UDP-N-acetylmuramoyl-L-alanyl-D-glutamyl-meso-2,6-diaminopimeloyl-D-alanyl-D-alanine → Undecaprenyl-diphospho-N-acetylmuramoyl-L-alanyl-D-glutamyl-meso-2,6-diaminopimeloyl-D-alanyl-D-alanine + UMP  (cytosol)
   Genes: WP_090735426.1

64. UDP-N-acetylglucosamine-N-acetylmuramyl-(pentapeptide)pyrophosphoryl-undecaprenol N-acetylglucosamine transferase, EC 2.4.1.227
   UDP-N-acetyl-D-glucosamine + Undecaprenyl-diphospho-N-acetylmuramoyl-L-alanyl-D-glutamyl-meso-2,6-diaminopimeloyl-D-alanyl-D-alanine → H+ + Undecaprenyl-diphospho-N-acetylmuramoyl-(N-acetylglucosamine)-L-ala-D-glu-meso-2,6-diaminopimeloyl-D-ala-D-ala + UDP  (cytosol)
   Genes: WP_090734104.1

65. Fatty-acid-CoA ligase (decanoate transport via vectoral Co-A coupling)
   ATP [cytosol] + Coenzyme A [cytosol] + Decanoate (n-C10:0) [periplasm] + H+ [periplasm] → AMP [cytosol] + Decanoyl-CoA (n-C10:0CoA) [cytosol] + H+ [cytosol] + Diphosphate [cytosol]
   Genes: WP_090731873.1 or WP_090734065.1 or WP_090734661.1 or WP_090735872.1 or WP_090736201.1 or WP_090737620.1

66. Fatty-acid-CoA ligase (dodecanoate transport via vectoral Co-A coupling)
   ATP [cytosol] + Coenzyme A [cytosol] + Dodecanoate (n-C12:0) [periplasm] + H+ [periplasm] → AMP [cytosol] + Dodecanoyl-CoA (n-C12:0CoA) [cytosol] + H+ [cytosol] + Diphosphate [cytosol]
   Genes: WP_090731873.1 or WP_090734065.1 or WP_090734661.1 or WP_090735872.1 or WP_090736201.1 or WP_090737620.1

67. Fatty-acid-CoA ligase (tetradecanoate transport via vectoral Co-A coupling)
   ATP [cytosol] + Coenzyme A [cytosol] + H+ [periplasm] + Tetradecanoate (n-C14:0) [periplasm] → AMP [cytosol] + H+ [cytosol] + Diphosphate [cytosol] + Tetradecanoyl-CoA (n-C14:0CoA) [cytosol]
   Genes: WP_090731873.1 or WP_090734065.1 or WP_090734661.1 or WP_090735872.1 or WP_090736201.1 or WP_090737620.1

68. Fatty-acid-CoA ligase (tetradecenoate transport via vectoral Co-A coupling)
   ATP [cytosol] + Coenzyme A [cytosol] + H+ [periplasm] + Tetradecenoate (n-C14:1) [periplasm] → AMP [cytosol] + H+ [cytosol] + Diphosphate [cytosol] + Tetradecenoyl-CoA (n-C14:1CoA) [cytosol]
   Genes: WP_090734065.1 or WP_090735872.1 or WP_090736201.1 or WP_090737620.1

69. Fatty-acid-CoA ligase (hexadecanoate transport via vectoral Co-A coupling)
   ATP [cytosol] + Coenzyme A [cytosol] + H+ [periplasm] + Hexadecanoate (n-C16:0) [periplasm] → AMP [cytosol] + H+ [cytosol] + Palmitoyl-CoA (n-C16:0CoA) [cytosol] + Diphosphate [cytosol]
   Genes: WP_090731873.1 or WP_090734065.1 or WP_090734661.1 or WP_090735872.1 or WP_090736201.1 or WP_090737620.1

70. Fatty-acid-CoA ligase (hexadecenoate transport via vectoral Co-A coupling)
   ATP [cytosol] + Coenzyme A [cytosol] + H+ [periplasm] + Hexadecenoate (n-C16:1) [periplasm] → AMP [cytosol] + H+ [cytosol] + Hexadecenoyl-CoA (n-C16:1CoA) [cytosol] + Diphosphate [cytosol]
   Genes: WP_090734065.1 or WP_090735872.1 or WP_090736201.1 or WP_090737620.1

71. Fatty-acid-CoA ligase (octadecanoate transport via vectoral Co-A coupling)
   ATP [cytosol] + Coenzyme A [cytosol] + H+ [periplasm] + Octadecanoate (n-C18:0) [periplasm] → AMP [cytosol] + H+ [cytosol] + Diphosphate [cytosol] + Stearoyl-CoA (n-C18:0CoA) [cytosol]
   Genes: WP_090734065.1 or WP_090735872.1 or WP_090736201.1 or WP_090737620.1

72. Fatty-acid-CoA ligase (octadecenoate transport via vectoral Co-A coupling)
   ATP [cytosol] + Coenzyme A [cytosol] + H+ [periplasm] + Octadecenoate (n-C18:1) [periplasm] → AMP [cytosol] + H+ [cytosol] + Octadecenoyl-CoA (n-C18:1CoA) [cytosol] + Diphosphate [cytosol]
   Genes: WP_090734065.1 or WP_090735872.1 or WP_090736201.1 or WP_090737620.1

73. Fatty-acid-CoA ligase (hexanoate transport via vectoral Co-A coupling)
   ATP [cytosol] + Coenzyme A [cytosol] + H+ [periplasm] + Hexanoate (n-C6:0) [periplasm] → AMP [cytosol] + H+ [cytosol] + Hexanoyl-CoA (n-C6:0CoA) [cytosol] + Diphosphate [cytosol]
   Genes: WP_090731873.1 or WP_090734065.1 or WP_090734661.1 or WP_090735872.1 or WP_090736201.1 or WP_090737620.1

74. Fatty-acid-CoA ligase (octanoate transport via vectoral Co-A coupling)
   ATP [cytosol] + Coenzyme A [cytosol] + H+ [periplasm] + Octanoate (n-C8:0) [periplasm] → AMP [cytosol] + H+ [cytosol] + Octanoyl-CoA (n-C8:0CoA) [cytosol] + Diphosphate [cytosol]
   Genes: WP_090731873.1 or WP_090734065.1 or WP_090734661.1 or WP_090735872.1 or WP_090736201.1 or WP_090737620.1

75. Glucosamine-1-phosphate N-acetyltransferase, EC 2.3.1.157
   Acetyl-CoA + D-Glucosamine 1-phosphate → N-Acetyl-D-glucosamine 1-phosphate + Coenzyme A + H+  (cytosol)
   Genes: WP_090737555.1

76. UDP-N-acetylglucosamine diphosphorylase, EC 2.7.7.23
   N-Acetyl-D-glucosamine 1-phosphate + H+ + UTP → Diphosphate + UDP-N-acetyl-D-glucosamine  (cytosol)
   Genes: WP_090737555.1

77. UDP-N-acetylglucosamine 1-carboxyvinyltransferase, EC 2.5.1.7
   Phosphoenolpyruvate + UDP-N-acetyl-D-glucosamine → Phosphate + UDP-N-acetyl-3-O-(1-carboxyvinyl)-D-glucosamine  (cytosol)
   Genes: WP_090732932.1

78. UDP-N-acetylenolpyruvoylglucosamine reductase, EC 1.3.1.98
   H+ + Nicotinamide adenine dinucleotide phosphate - reduced + UDP-N-acetyl-3-O-(1-carboxyvinyl)-D-glucosamine → Nicotinamide adenine dinucleotide phosphate + UDP-N-acetylmuramate  (cytosol)
   Genes: WP_090733496.1

79. UDP-N-acetylmuramoyl-L-alanine synthetase, EC 6.3.2.8
   L-Alanine + ATP + UDP-N-acetylmuramate → ADP + H+ + Phosphate + UDP-N-acetylmuramoyl-L-alanine  (cytosol)
   Genes: WP_090734102.1

80. UDP-N-acetylmuramoyl-L-alanyl-D-glutamate synthetase, EC 6.3.2.9
   ATP + D-Glutamate + UDP-N-acetylmuramoyl-L-alanine → ADP + H+ + Phosphate + UDP-N-acetylmuramoyl-L-alanyl-D-glutamate  (cytosol)
   Genes: WP_090735428.1

81. UDP-N-acetylmuramoyl-L-alanyl-D-glutamyl-meso-2,6-diaminopimelate synthetase, EC 6.3.2.13
   Meso-2,6-Diaminoheptanedioate + ATP + UDP-N-acetylmuramoyl-L-alanyl-D-glutamate → ADP + H+ + Phosphate + UDP-N-acetylmuramoyl-L-alanyl-D-gamma-glutamyl-meso-2,6-diaminopimelate  (cytosol)
   Genes: WP_090735420.1

82. Alpha-D-glucose cytidylyltransferase, EC 2.7.7.33
   CTP + D-Glucose 1-phosphate + H+ ⇌ Diphosphate + CDP-glucose  (cytosol)

83. CDP glucose 4 6 dehydratase, EC 4.2.1.45
   CDP-glucose → H2O + CDP-4-dehydro-6-deoxy-D-glucose  (cytosol)

84. CDP 4 dehydro 6 deoxyglucose reductase
   H+ + Nicotinamide adenine dinucleotide - reduced + CDP-4-dehydro-6-deoxy-D-glucose → H2O + Nicotinamide adenine dinucleotide + CDP-4-dehydro-3-6-dideoxy-D-glucose  (cytosol)

85. CDP abequose synthase
   H+ + Nicotinamide adenine dinucleotide - reduced + CDP-4-dehydro-3-6-dideoxy-D-glucose → Nicotinamide adenine dinucleotide + CDP-abequose  (cytosol)

86. Glucose-1-phosphate thymidylyltransferase, EC 2.7.7.24
   DTTP + D-Glucose 1-phosphate + H+ → DTDPglucose + Diphosphate  (cytosol)
   Genes: WP_090732470.1

87. DTDPglucose 4,6-dehydratase, EC 4.2.1.46
   DTDPglucose → DTDP-4-dehydro-6-deoxy-D-glucose + H2O  (cytosol)
   Genes: WP_090732471.1 or WP_090734442.1

88. DTDP-4-dehydrorhamnose 3,5-epimerase, EC 5.1.3.13
   DTDP-4-dehydro-6-deoxy-D-glucose → DTDP-4-dehydro-6-deoxy-L-mannose  (cytosol)
   Genes: WP_090732472.1

89. DTDP-4-dehydrorhamnose reductase, EC 1.1.1.133
   DTDP-4-dehydro-6-deoxy-L-mannose + H+ + Nicotinamide adenine dinucleotide phosphate - reduced → DTDP-L-rhamnose + Nicotinamide adenine dinucleotide phosphate  (cytosol)
   Genes: WP_090732866.1

90. UTP-glucose-1-phosphate uridylyltransferase (irreversible), EC 2.7.7.9
   D-Glucose 1-phosphate + H+ + UTP → Diphosphate + UDPglucose  (cytosol)
   Genes: WP_090732019.1

91. UDPglucose 6-dehydrogenase, EC 1.1.1.22
   H2O + 2 Nicotinamide adenine dinucleotide + UDPglucose → 3 H+ + 2 Nicotinamide adenine dinucleotide - reduced + UDP-D-glucuronate  (cytosol)
   Genes: WP_090732563.1

92. Glutamine-fructose-6-phosphate transaminase, EC 2.6.1.16
   D-Fructose 6-phosphate + L-Glutamine → D-Glucosamine 6-phosphate + L-Glutamate  (cytosol)
   Genes: WP_090737554.1

93. Phosphoglucosamine mutase, EC 5.4.2.10
   D-Glucosamine 1-phosphate ⇌ D-Glucosamine 6-phosphate  (cytosol)
   Genes: WP_090734562.1

94. Glutamate racemase, EC 5.1.1.3
   D-Glutamate ⇌ L-Glutamate  (cytosol)
   Genes: WP_090733347.1

95. Murein D,D-carboxypeptidase (murein5px4p) (periplasm), EC 3.4.16.4
   H2O + Two disacharide linked murein units, pentapeptide crosslinked tetrapeptide (A2pm->D-ala) (middle of chain) → D-Alanine + Two disacharide linked murein units, tetrapeptide corsslinked tetrapeptide (A2pm->D-ala) (middle of chain)  (extracellular space)
   Genes: WP_090734733.1

96. Murein D,D-carboxypeptidase (murein5px4px4p) (periplasm), EC 3.4.16.4
   H2O + Three disacharide linked murein units (pentapeptide crosslinked tetrapeptide (A2pm->D-ala) tetrapeptide corsslinked tetrapeptide (A2pm->D-ala)) (middle of chain) → D-Alanine + Three disacharide linked murein units (tetrapeptide crosslinked tetrapeptide (A2pm->D-ala) & tetrapeptide corsslinked tetrapeptide (A2pm->D-ala)) (middle of chain)  (extracellular space)
   Genes: WP_090734733.1

97. Murein D,D-carboxypeptidase (murein5p5p) (periplasm), EC 3.4.16.4
   H2O + Two linked disacharide pentapeptide murein units (uncrosslinked, middle of chain) → D-Alanine + Two linked disacharide pentapeptide and tetrapeptide murein units (uncrosslinked, middle of chain)  (extracellular space)
   Genes: WP_090734733.1

98. Murein D,D-carboxypeptidase (murein5p4p) (periplasm), EC 3.4.16.4
   H2O + Two linked disacharide pentapeptide and tetrapeptide murein units (uncrosslinked, middle of chain) → D-Alanine + Two linked disacharide tetrapeptide murein units (uncrosslinked, middle of chain)  (extracellular space)
   Genes: WP_090734733.1

99. Murein D,D-carboxypeptidase (murein5p3p) (periplasm), EC 3.4.16.4
   H2O + Two linked disacharide pentapeptide and tripeptide murein units (uncrosslinked, middle of chain) → D-Alanine + Two linked disacharide tetrapeptide and tripeptide murein units (uncrosslinked, middle of chain)  (extracellular space)
   Genes: WP_090734733.1

100. Myo-inositol 1-phosphatase, EC 3.1.3.25
   H2O + 1D-myo-Inositol 1-phosphate → Myo-Inositol + Phosphate  (cytosol)
   Genes: WP_090732085.1 or WP_090732388.1 or WP_090737837.1

101. O-antigen Acetyl-Transferase
   Acetyl-CoA + Undecaprenyl diphosphate galactose-rhamnose-mannose-abequose → Coenzyme A + Undecaprenyl diphosphate galactose-rhamnose-mannose-abequose-acetyl  (cytosol)

102. Undecaprenyl-diphosphatase
   H2O + Undecaprenyl diphosphate → H+ + Phosphate + Undecaprenyl phosphate  (cytosol)
   Genes: WP_090732477.1

103. GDP-mannose phyrophosphatase, EC 3.6.1.21
   GDP-D-mannose + H2O → GMP + 2 H+ + D-Mannose 1-phosphate  (cytosol)

104. Mannose-1-phosphate guanylyltransferase (GDP), EC 2.7.7.22
   GDP + H+ + D-Mannose 1-phosphate → GDP-D-mannose + Phosphate  (cytosol)
   Genes: WP_090737240.1